Organism: Pantoea alhagi. Proteins placed by automatic annotation (unreviewed entries).

Sub-pathway: chorismate from D-erythrose 4-phosphate and phosphoenolpyruvate
Step 1 of 7: 3-deoxy-7-phosphoheptulonate synthase (EC 2.5.1.54). Genes: B1H58_00945 (A0A1W6B0U7), B1H58_11750 (A0A1W6B6B9), B1H58_18210 (A0A1W6B9L9)
  D-erythrose 4-phosphate + phosphoenolpyruvate + H2O = 7-phospho-2-dehydro-3-deoxy-D-arabino-heptonate + phosphate [RHEA:14717]
Step 2 of 7: 3-dehydroquinate synthase (EC 4.2.3.4). Genes: aroB (B1H58_05900, A0A1W6B3D6)
  7-phospho-2-dehydro-3-deoxy-D-arabino-heptonate = 3-dehydroquinate + phosphate [RHEA:21968]
Step 3 of 7: 3-dehydroquinate dehydratase (EC 4.2.1.10). Genes: aroQ (B1H58_05365, A0A1W6B341)
  3-dehydroquinate = 3-dehydroshikimate + H2O [RHEA:21096]
Step 4 of 7: shikimate dehydrogenase (NADP(+)) (EC 1.1.1.25). Genes: aroE (B1H58_05480, A0A1W6B356)
  shikimate + NADP(+) = 3-dehydroshikimate + NADPH + H(+) [RHEA:17737]
Step 5 of 7: shikimate kinase (EC 2.7.1.71). Genes: aroK (B1H58_02095, A0A1W6B1E9), aroK (B1H58_05905, A0A1W6B3H1)
  shikimate + ATP = 3-phosphoshikimate + ADP + H(+) [RHEA:13121]
Step 6 of 7: 3-phosphoshikimate 1-carboxyvinyltransferase (EC 2.5.1.19). Genes: aroA (B1H58_00200, A0A1W6B0F5)
  3-phosphoshikimate + phosphoenolpyruvate = 5-O-(1-carboxyvinyl)-3-phosphoshikimate + phosphate [RHEA:21256]
Step 7 of 7: chorismate synthase (EC 4.2.3.5). Genes: aroC (B1H58_13370, A0A1W6B780)
  5-O-(1-carboxyvinyl)-3-phosphoshikimate = chorismate + phosphate [RHEA:21020]

Pathway: chorismate biosynthesis (metabolic intermediate biosynthesis) in Pantoea alhagi.
